NAD(+) biosynthesis in Planotetraspora phitsanulokensis

Class: Cofactor biosynthesis. Proteins placed by automatic annotation (unreviewed entries).

Sub-pathway: iminoaspartate from L-aspartate (oxidase route)
Step 1 of 1: L-aspartate oxidase (EC 1.4.3.16); nicotinate-nucleotide diphosphorylase (carboxylating) (EC 2.4.2.19). Genes: Pph01_41730 (A0A8J3XFJ5)
  L-aspartate + O2 = iminosuccinate + H2O2 [RHEA:25876]
  nicotinate beta-D-ribonucleotide + CO2 + diphosphate = quinolinate + 5-phospho-alpha-D-ribose 1-diphosphate + 2 H(+) [RHEA:12733]

Sub-pathway: nicotinate D-ribonucleotide from nicotinate
Step 1 of 1: nicotinate phosphoribosyltransferase (EC 6.3.4.21). Genes: Pph01_35960 (A0A8J3U4R5)
  5-phospho-alpha-D-ribose 1-diphosphate + nicotinate + ATP + H2O = nicotinate beta-D-ribonucleotide + ADP + phosphate + diphosphate [RHEA:36163]

Sub-pathway: deamido-NAD(+) from nicotinate D-ribonucleotide
Step 1 of 1: nicotinate-nucleotide adenylyltransferase (EC 2.7.7.18). Genes: nadD (Pph01_44890, A0A8J3XGZ0)
  nicotinate beta-D-ribonucleotide + ATP + H(+) = deamido-NAD(+) + diphosphate [RHEA:22860]

Sub-pathway: NAD(+) from deamido-NAD(+) (L-Gln route)
Step 1 of 1: NAD(+) synthase (glutamine-hydrolyzing) (EC 6.3.5.1). Genes: nadE (Pph01_01830, A0A8J3XBM3)
  deamido-NAD(+) + L-glutamine + ATP + H2O = L-glutamate + AMP + diphosphate + NAD(+) + H(+) [RHEA:24384]

Sub-pathway: quinolinate from L-kynurenine
Step 2 of 3: kynureninase (EC 3.7.1.3). Genes: kynU_2 (Pph01_41380, A0A8J3UHZ3)
  L-kynurenine + H2O = anthranilate + L-alanine + H(+) [RHEA:16813]
  3-hydroxy-L-kynurenine + H2O = 3-hydroxyanthranilate + L-alanine + H(+) [RHEA:25143]
Step 2 of 3: kynureninase (EC 3.7.1.3). Genes: kynU_1 (Pph01_07480, A0A8J3UAY6)
  3-hydroxy-L-kynurenine + H2O = 3-hydroxyanthranilate + L-alanine + H(+) [RHEA:25143]
  L-kynurenine + H2O = anthranilate + L-alanine + H(+) [RHEA:16813]

Sub-pathway: quinolinate from iminoaspartate
Step 1 of 1: quinolinate synthase (EC 2.5.1.72). Genes: nadA (Pph01_02390, A0A8J3U0J5)
  iminosuccinate + dihydroxyacetone phosphate = quinolinate + phosphate + 2 H2O + H(+) [RHEA:25888]
